Receptor: TNFRSF25
Organism: Gallus gallus

Ligands in cell-cell communication lists:
1. TNFSF15: listed by ConnectomeDB2025; inferred from the human pair; PMID 11911831